L-proline biosynthesis in Diceros bicornis minor

Class: Amino-acid biosynthesis. Proteins placed by automatic annotation (unreviewed entries).

Sub-pathway: L-glutamate 5-semialdehyde from L-glutamate
Step 2 of 2: glutamate-5-semialdehyde dehydrogenase (EC 1.2.1.41); glutamate 5-kinase (EC 2.7.2.11). Genes: HPG69_019614 (A0A7J7E781)
  L-glutamate 5-semialdehyde + phosphate + NADP(+) = L-glutamyl 5-phosphate + NADPH + H(+) [RHEA:19541]
  L-glutamate + ATP = L-glutamyl 5-phosphate + ADP [RHEA:14877]

Sub-pathway: L-glutamate 5-semialdehyde from L-ornithine
Step 1 of 1: ornithine aminotransferase (EC 2.6.1.13). Genes: HPG69_009539 (A0A7J7EML9)
  a 2-oxocarboxylate + L-ornithine = L-glutamate 5-semialdehyde + an L-alpha-amino acid [RHEA:13877]
  L-ornithine + 2-oxoglutarate = L-glutamate 5-semialdehyde + L-glutamate [RHEA:25160]

Sub-pathway: L-proline from L-glutamate 5-semialdehyde
Step 1 of 1: pyrroline-5-carboxylate reductase (EC 1.5.1.2). Genes: HPG69_018694 (A0A7J7E6Q8), HPG69_002597 (A0A7J7EUD3), HPG69_014466 (A0A7J7F9U2)
  L-proline + NAD(+) = (S)-1-pyrroline-5-carboxylate + NADH + 2 H(+) [RHEA:14105]
  L-proline + NADP(+) = (S)-1-pyrroline-5-carboxylate + NADPH + 2 H(+) [RHEA:14109]
